Pathway: Lysine degradation - Brevibacillus gelatini
KEGG pathway bgel00310
Organism: Brevibacillus gelatini (Prokaryotes > Bacteria > Bacilli > Brevibacillus)
Genes are placed on KEGG's reference pathway by orthology. The organism may not use every step.
Only part of this genome's gene assignments is listed here.
Class: Metabolism > Amino acid metabolism

Reactions
  5-Aminopentanoate <=> 5-Oxopentanoate. 5-Aminopentanoate + 2-Oxoglutarate <=> 5-Oxopentanoate + L-Glutamate (R02274, EC 2.6.1.48). Catalysed by 4-aminobutyrate aminotransferase / (S)-3-amino-2-methylpropionate transaminase / 5-aminovalerate transaminase: gabT (AAFJ72_20945).
  Acetoacetyl-CoA => Acetyl-CoA. 2 Acetyl-CoA <=> CoA + Acetoacetyl-CoA (R00238, EC 2.3.1.9). Catalysed by acetyl-CoA C-acetyltransferase: AAFJ72_20095.
  Enzyme N6-(dihydrolipoyl)lysine => Enzyme N6-(lipoyl)lysine. Enzyme N6-(dihydrolipoyl)lysine + NAD+ <=> Enzyme N6-(lipoyl)lysine + NADH + H+ (R07618, EC 1.8.1.4). Catalysed by dihydrolipoyl dehydrogenase: lpdA (AAFJ72_09585), lpdA (AAFJ72_11270), lpdA (AAFJ72_12175), lpdA (AAFJ72_21015).
  L-Lysine <=> (3S)-3,6-Diaminohexanoate (R00461, EC 5.4.3.2). Catalysed by lysine 2,3-aminomutase: ablA (AAFJ72_20105).
  D-Lysine <=> 6-Amino-2-oxohexanoate. D-Lysine + 2-Oxo acid <=> 6-Amino-2-oxohexanoate + D-Amino acid (R02851, EC 2.6.1.21). Catalysed by D-alanine transaminase: dat (AAFJ72_09285).
